Pathway: Fatty acid biosynthesis - Limnobaculum zhutongyuii
KEGG pathway prag00061
Organism: Limnobaculum zhutongyuii (Prokaryotes > Bacteria > Enterobacteria > Limnobaculum)
Genes are placed on KEGG's reference pathway by orthology. The organism may not use every step.
Class: Metabolism > Lipid metabolism

[Fatty acid biosynthesis, elongation (module M00083, complete in this genome)]
(1) Acetyl-[acyl-carrier protein] + Malonyl-[acyl-carrier protein] => Acetoacetyl-[acp]. Acetyl-[acyl-carrier protein] + Malonyl-[acyl-carrier protein] <=> Acetoacetyl-[acp] + CO2 + Acyl-carrier protein (R04355, EC 2.3.1.179, 2.3.1.41). Catalysed by 3-oxoacyl-[acyl-carrier-protein] synthase I: EKN56_11625, EKN56_11815, EKN56_20535; 3-oxoacyl-[acyl-carrier-protein] synthase II: EKN56_20520, fabF (EKN56_08585).
(2) Acetoacetyl-[acp] <=> (3R)-3-Hydroxybutanoyl-[acyl-carrier protein]. (3R)-3-Hydroxybutanoyl-[acyl-carrier protein] + NADP+ <=> Acetoacetyl-[acp] + NADPH + H+ (R04533, EC 1.1.1.100). Catalysed by 3-oxoacyl-[acyl-carrier protein] reductase: EKN56_14690, EKN56_02490, EKN56_03405, EKN56_07700, fabG (EKN56_08595).
(3) (3R)-3-Hydroxybutanoyl-[acyl-carrier protein] <=> But-2-enoyl-[acyl-carrier protein]. (3R)-3-Hydroxybutanoyl-[acyl-carrier protein] <=> But-2-enoyl-[acyl-carrier protein] + H2O (R04428, EC 4.2.1.59). Catalysed by 3-hydroxyacyl-[acyl-carrier protein] dehydratase / trans-2-decenoyl-[acyl-carrier protein] isomerase: fabA (EKN56_06615); 3-hydroxyacyl-[acyl-carrier-protein] dehydratase: fabZ (EKN56_04100).
(4) But-2-enoyl-[acyl-carrier protein] <=> Butyryl-[acp]. Butyryl-[acp] + NAD+ <=> But-2-enoyl-[acyl-carrier protein] + NADH + H+ (R04429, EC 1.3.1.9). Catalysed by enoyl-[acyl-carrier protein] reductase I: fabI (EKN56_08340). Alternatively: Butyryl-[acp] + NADP+ <=> But-2-enoyl-[acyl-carrier protein] + NADPH + H+ (R04430, EC 1.3.1.10). Catalysed by enoyl-[acyl-carrier protein] reductase I: fabI.
(5) Butyryl-[acp] + Malonyl-[acyl-carrier protein] => 3-Oxohexanoyl-[acp]. Butyryl-[acp] + Malonyl-[acyl-carrier protein] <=> 3-Oxohexanoyl-[acp] + CO2 + Acyl-carrier protein (R04952, EC 2.3.1.179, 2.3.1.41). Catalysed by 3-oxoacyl-[acyl-carrier-protein] synthase I: EKN56_11625, EKN56_11815, EKN56_20535; 3-oxoacyl-[acyl-carrier-protein] synthase II: EKN56_20520, fabF.
(6) 3-Oxohexanoyl-[acp] <=> (3R)-3-Hydroxyhexanoyl-[acyl-carrier protein]. (3R)-3-Hydroxyhexanoyl-[acyl-carrier protein] + NADP+ <=> 3-Oxohexanoyl-[acp] + NADPH + H+ (R04953, EC 1.1.1.100). Catalysed by 3-oxoacyl-[acyl-carrier protein] reductase: EKN56_14690, EKN56_02490, EKN56_03405, EKN56_07700, fabG.
(7) (3R)-3-Hydroxyhexanoyl-[acyl-carrier protein] <=> trans-Hex-2-enoyl-[acp]. (3R)-3-Hydroxyhexanoyl-[acyl-carrier protein] <=> trans-Hex-2-enoyl-[acp] + H2O (R04954, EC 4.2.1.59). Catalysed by 3-hydroxyacyl-[acyl-carrier protein] dehydratase / trans-2-decenoyl-[acyl-carrier protein] isomerase: fabA; 3-hydroxyacyl-[acyl-carrier-protein] dehydratase: fabZ.
(8) trans-Hex-2-enoyl-[acp] <=> Hexanoyl-[acp]. Hexanoyl-[acp] + NAD+ <=> trans-Hex-2-enoyl-[acp] + NADH + H+ (R04955, EC 1.3.1.9). Catalysed by enoyl-[acyl-carrier protein] reductase I: fabI. Alternatively: Hexanoyl-[acp] + NADP+ <=> trans-Hex-2-enoyl-[acp] + NADPH + H+ (R04956, EC 1.3.1.10). Catalysed by enoyl-[acyl-carrier protein] reductase I: fabI.
(9) Hexanoyl-[acp] + Malonyl-[acyl-carrier protein] => 3-Oxooctanoyl-[acp]. Hexanoyl-[acp] + Malonyl-[acyl-carrier protein] <=> 3-Oxooctanoyl-[acp] + CO2 + Acyl-carrier protein (R04957, EC 2.3.1.179, 2.3.1.41). Catalysed by 3-oxoacyl-[acyl-carrier-protein] synthase I: EKN56_11625, EKN56_11815, EKN56_20535; 3-oxoacyl-[acyl-carrier-protein] synthase II: EKN56_20520, fabF.
(10) 3-Oxooctanoyl-[acp] <=> (3R)-3-Hydroxyoctanoyl-[acyl-carrier protein]. (3R)-3-Hydroxyoctanoyl-[acyl-carrier protein] + NADP+ <=> 3-Oxooctanoyl-[acp] + NADPH + H+ (R04536, EC 1.1.1.100). Catalysed by 3-oxoacyl-[acyl-carrier protein] reductase: EKN56_14690, EKN56_02490, EKN56_03405, EKN56_07700, fabG.
(11) (3R)-3-Hydroxyoctanoyl-[acyl-carrier protein] <=> trans-Oct-2-enoyl-[acp]. (3R)-3-Hydroxyoctanoyl-[acyl-carrier protein] <=> trans-Oct-2-enoyl-[acp] + H2O (R04537, EC 4.2.1.59). Catalysed by 3-hydroxyacyl-[acyl-carrier protein] dehydratase / trans-2-decenoyl-[acyl-carrier protein] isomerase: fabA; 3-hydroxyacyl-[acyl-carrier-protein] dehydratase: fabZ.
(12) trans-Oct-2-enoyl-[acp] <=> Octanoyl-[acp]. Octanoyl-[acp] + NAD+ <=> trans-Oct-2-enoyl-[acp] + NADH + H+ (R04958, EC 1.3.1.9). Catalysed by enoyl-[acyl-carrier protein] reductase I: fabI. Alternatively: Octanoyl-[acp] + NADP+ <=> trans-Oct-2-enoyl-[acp] + NADPH + H+ (R04959, EC 1.3.1.10). Catalysed by enoyl-[acyl-carrier protein] reductase I: fabI.
(13) Octanoyl-[acp] + Malonyl-[acyl-carrier protein] => 3-Oxodecanoyl-[acp]. Octanoyl-[acp] + Malonyl-[acyl-carrier protein] <=> 3-Oxodecanoyl-[acp] + CO2 + Acyl-carrier protein (R04960, EC 2.3.1.179, 2.3.1.41). Catalysed by 3-oxoacyl-[acyl-carrier-protein] synthase I: EKN56_11625, EKN56_11815, EKN56_20535; 3-oxoacyl-[acyl-carrier-protein] synthase II: EKN56_20520, fabF.
(14) 3-Oxodecanoyl-[acp] <=> (3R)-3-Hydroxydecanoyl-[acyl-carrier protein]. (3R)-3-Hydroxydecanoyl-[acyl-carrier protein] + NADP+ <=> 3-Oxodecanoyl-[acp] + NADPH (R04534, EC 1.1.1.100). Catalysed by 3-oxoacyl-[acyl-carrier protein] reductase: EKN56_14690, EKN56_02490, EKN56_03405, EKN56_07700, fabG.
(15) (3R)-3-Hydroxydecanoyl-[acyl-carrier protein] <=> trans-Dec-2-enoyl-[acp]. (3R)-3-Hydroxydecanoyl-[acyl-carrier protein] <=> trans-Dec-2-enoyl-[acp] + H2O (R04535, EC 4.2.1.59). Catalysed by 3-hydroxyacyl-[acyl-carrier protein] dehydratase / trans-2-decenoyl-[acyl-carrier protein] isomerase: fabA; 3-hydroxyacyl-[acyl-carrier-protein] dehydratase: fabZ.
(16) trans-Dec-2-enoyl-[acp] <=> Decanoyl-[acp]. Decanoyl-[acp] + NAD+ <=> trans-Dec-2-enoyl-[acp] + NADH + H+ (R04961, EC 1.3.1.9). Catalysed by enoyl-[acyl-carrier protein] reductase I: fabI. Alternatively: Decanoyl-[acp] + NADP+ <=> trans-Dec-2-enoyl-[acp] + NADPH + H+ (R04962, EC 1.3.1.10). Catalysed by enoyl-[acyl-carrier protein] reductase I: fabI.
(17) Decanoyl-[acp] + Malonyl-[acyl-carrier protein] => 3-Oxododecanoyl-[acp]. Decanoyl-[acp] + Malonyl-[acyl-carrier protein] <=> 3-Oxododecanoyl-[acp] + CO2 + Acyl-carrier protein (R04963, EC 2.3.1.179, 2.3.1.41). Catalysed by 3-oxoacyl-[acyl-carrier-protein] synthase I: EKN56_11625, EKN56_11815, EKN56_20535; 3-oxoacyl-[acyl-carrier-protein] synthase II: EKN56_20520, fabF.
(18) 3-Oxododecanoyl-[acp] <=> (3R)-3-Hydroxydodecanoyl-[acyl-carrier protein]. (3R)-3-Hydroxydodecanoyl-[acyl-carrier protein] + NADP+ <=> 3-Oxododecanoyl-[acp] + NADPH + H+ (R04964, EC 1.1.1.100). Catalysed by 3-oxoacyl-[acyl-carrier protein] reductase: EKN56_14690, EKN56_02490, EKN56_03405, EKN56_07700, fabG.
(19) (3R)-3-Hydroxydodecanoyl-[acyl-carrier protein] <=> trans-Dodec-2-enoyl-[acp]. (3R)-3-Hydroxydodecanoyl-[acyl-carrier protein] <=> trans-Dodec-2-enoyl-[acp] + H2O (R04965, EC 4.2.1.59). Catalysed by 3-hydroxyacyl-[acyl-carrier protein] dehydratase / trans-2-decenoyl-[acyl-carrier protein] isomerase: fabA; 3-hydroxyacyl-[acyl-carrier-protein] dehydratase: fabZ.
(20) trans-Dodec-2-enoyl-[acp] <=> Dodecanoyl-[acyl-carrier protein]. Dodecanoyl-[acyl-carrier protein] + NAD+ <=> trans-Dodec-2-enoyl-[acp] + NADH + H+ (R04724, EC 1.3.1.9). Catalysed by enoyl-[acyl-carrier protein] reductase I: fabI. Alternatively: Dodecanoyl-[acyl-carrier protein] + NADP+ <=> trans-Dodec-2-enoyl-[acp] + NADPH + H+ (R04725, EC 1.3.1.10). Catalysed by enoyl-[acyl-carrier protein] reductase I: fabI.
(21) Dodecanoyl-[acyl-carrier protein] + Malonyl-[acyl-carrier protein] => 3-Oxotetradecanoyl-[acp]. Dodecanoyl-[acyl-carrier protein] + Malonyl-[acyl-carrier protein] <=> 3-Oxotetradecanoyl-[acp] + CO2 + Acyl-carrier protein (R04726, EC 2.3.1.179, 2.3.1.41). Catalysed by 3-oxoacyl-[acyl-carrier-protein] synthase I: EKN56_11625, EKN56_11815, EKN56_20535; 3-oxoacyl-[acyl-carrier-protein] synthase II: EKN56_20520, fabF.
(22) 3-Oxotetradecanoyl-[acp] <=> (3R)-3-Hydroxytetradecanoyl-[acyl-carrier protein]. (3R)-3-Hydroxytetradecanoyl-[acyl-carrier protein] + NADP+ <=> 3-Oxotetradecanoyl-[acp] + NADPH + H+ (R04566, EC 1.1.1.100). Catalysed by 3-oxoacyl-[acyl-carrier protein] reductase: EKN56_14690, EKN56_02490, EKN56_03405, EKN56_07700, fabG.
(23) (3R)-3-Hydroxytetradecanoyl-[acyl-carrier protein] <=> trans-Tetradec-2-enoyl-[acp]. (3R)-3-Hydroxytetradecanoyl-[acyl-carrier protein] <=> trans-Tetradec-2-enoyl-[acp] + H2O (R04568, EC 4.2.1.59). Catalysed by 3-hydroxyacyl-[acyl-carrier protein] dehydratase / trans-2-decenoyl-[acyl-carrier protein] isomerase: fabA; 3-hydroxyacyl-[acyl-carrier-protein] dehydratase: fabZ.
(24) trans-Tetradec-2-enoyl-[acp] <=> Tetradecanoyl-[acp]. Tetradecanoyl-[acp] + NAD+ <=> trans-Tetradec-2-enoyl-[acp] + NADH + H+ (R04966, EC 1.3.1.9). Catalysed by enoyl-[acyl-carrier protein] reductase I: fabI. Alternatively: Tetradecanoyl-[acp] + NADP+ <=> trans-Tetradec-2-enoyl-[acp] + NADPH + H+ (R04967, EC 1.3.1.10). Catalysed by enoyl-[acyl-carrier protein] reductase I: fabI.
(25) Tetradecanoyl-[acp] + Malonyl-[acyl-carrier protein] => 3-Oxohexadecanoyl-[acp]. Tetradecanoyl-[acp] + Malonyl-[acyl-carrier protein] <=> 3-Oxohexadecanoyl-[acp] + CO2 + Acyl-carrier protein (R04968, EC 2.3.1.179, 2.3.1.41). Catalysed by 3-oxoacyl-[acyl-carrier-protein] synthase I: EKN56_11625, EKN56_11815, EKN56_20535; 3-oxoacyl-[acyl-carrier-protein] synthase II: EKN56_20520, fabF.
(26) 3-Oxohexadecanoyl-[acp] <=> (3R)-3-Hydroxypalmitoyl-[acyl-carrier protein]. (3R)-3-Hydroxypalmitoyl-[acyl-carrier protein] + NADP+ <=> 3-Oxohexadecanoyl-[acp] + NADPH + H+ (R04543, EC 1.1.1.100). Catalysed by 3-oxoacyl-[acyl-carrier protein] reductase: EKN56_14690, EKN56_02490, EKN56_03405, EKN56_07700, fabG.
(27) (3R)-3-Hydroxypalmitoyl-[acyl-carrier protein] <=> trans-Hexadec-2-enoyl-[acp]. (3R)-3-Hydroxypalmitoyl-[acyl-carrier protein] <=> trans-Hexadec-2-enoyl-[acp] + H2O (R04544, EC 4.2.1.59). Catalysed by 3-hydroxyacyl-[acyl-carrier protein] dehydratase / trans-2-decenoyl-[acyl-carrier protein] isomerase: fabA; 3-hydroxyacyl-[acyl-carrier-protein] dehydratase: fabZ.
(28) trans-Hexadec-2-enoyl-[acp] <=> Hexadecanoyl-[acp]. Hexadecanoyl-[acp] + NAD+ <=> trans-Hexadec-2-enoyl-[acp] + NADH + H+ (R04969, EC 1.3.1.9). Catalysed by enoyl-[acyl-carrier protein] reductase I: fabI. Alternatively: Hexadecanoyl-[acp] + NADP+ <=> trans-Hexadec-2-enoyl-[acp] + NADPH + H+ (R04970, EC 1.3.1.10). Catalysed by enoyl-[acyl-carrier protein] reductase I: fabI.

[Fatty acid biosynthesis, initiation (module M00082, complete in this genome)]
(1) Acetyl-CoA <=> Malonyl-CoA. ATP + Acetyl-CoA + HCO3- <=> ADP + Orthophosphate + Malonyl-CoA (R00742, EC 6.4.1.2). Catalysed by acetyl-CoA carboxylase, biotin carboxylase subunit: accC (EKN56_16405); acetyl-CoA carboxylase carboxyl transferase subunit alpha: accA (EKN56_04125); acetyl-CoA carboxylase carboxyl transferase subunit beta: accD (EKN56_06175); acetyl-CoA carboxylase biotin carboxyl carrier protein: accB (EKN56_16400).
(2) Malonyl-CoA => Malonyl-[acyl-carrier protein]. Malonyl-CoA + Acyl-carrier protein <=> CoA + Malonyl-[acyl-carrier protein] (R01626, EC 2.3.1.39). Catalysed by [acyl-carrier-protein] S-malonyltransferase: fabD (EKN56_08600).
(3) From the substrate of step 1: Acetyl-CoA => Acetyl-[acyl-carrier protein]. Reaction R01624. No gene is listed for this step.
(4) Acetyl-[acyl-carrier protein] + Malonyl-[acyl-carrier protein] => Acetoacetyl-[acp]. Reaction R04355 (EKN56_11625, EKN56_11815, EKN56_20535, EKN56_20520, fabF), as in step 1 of module M00083.
  Alternative to steps 3-4: Acetyl-CoA + Malonyl-[acyl-carrier protein] => Acetoacetyl-[acp]. Acetyl-CoA + Malonyl-[acyl-carrier protein] <=> Acetoacetyl-[acp] + CoA + CO2 (R10707, EC 2.3.1.180). Catalysed by 3-oxoacyl-[acyl-carrier-protein] synthase III: EKN56_08605.

[Further reactions]
  Hexadecanoic acid => Palmitoyl-CoA. ATP + Hexadecanoic acid + CoA <=> AMP + Palmitoyl-CoA + Diphosphate (R01280, EC 6.2.1.3). Catalysed by long-chain-fatty-acid---CoA ligase: EKN56_13970, fadD (EKN56_08820).
  Acyl-[acyl-carrier protein] + Malonyl-[acyl-carrier protein] => 3-Oxoacyl-[acyl-carrier protein]. Acyl-[acyl-carrier protein] + Malonyl-[acyl-carrier protein] <=> 3-Oxoacyl-[acyl-carrier protein] + CO2 + Acyl-carrier protein (R02768, EC 2.3.1.179, 2.3.1.41). Catalysed by 3-oxoacyl-[acyl-carrier-protein] synthase I: EKN56_11625, EKN56_11815, EKN56_20535; 3-oxoacyl-[acyl-carrier-protein] synthase II: EKN56_20520, fabF.
  3-Oxoacyl-[acyl-carrier protein] <=> (3R)-3-Hydroxyacyl-[acyl-carrier protein]. (3R)-3-Hydroxyacyl-[acyl-carrier protein] + NADP+ <=> 3-Oxoacyl-[acyl-carrier protein] + NADPH + H+ (R02767, EC 1.1.1.100). Catalysed by 3-oxoacyl-[acyl-carrier protein] reductase: EKN56_14690, EKN56_02490, EKN56_03405, EKN56_07700, fabG.
  (3R)-3-Hydroxyacyl-[acyl-carrier protein] <=> trans-2,3-Dehydroacyl-[acyl-carrier protein]. (3R)-3-Hydroxyacyl-[acyl-carrier protein] <=> trans-2,3-Dehydroacyl-[acyl-carrier protein] + H2O (R10208, EC 4.2.1.59). Catalysed by 3-hydroxyacyl-[acyl-carrier protein] dehydratase / trans-2-decenoyl-[acyl-carrier protein] isomerase: fabA; 3-hydroxyacyl-[acyl-carrier-protein] dehydratase: fabZ.
  trans-2,3-Dehydroacyl-[acyl-carrier protein] <=> Acyl-[acyl-carrier protein]. Acyl-[acyl-carrier protein] + NAD+ <=> trans-2,3-Dehydroacyl-[acyl-carrier protein] + NADH + H+ (R01403, EC 1.3.1.9). Catalysed by enoyl-[acyl-carrier protein] reductase I: fabI.
  trans-2,3-Dehydroacyl-[acyl-carrier protein] <=> Acyl-[acyl-carrier protein]. Acyl-[acyl-carrier protein] + NADP+ <=> trans-2,3-Dehydroacyl-[acyl-carrier protein] + NADPH + H+ (R01404, EC 1.3.1.10). Catalysed by enoyl-[acyl-carrier protein] reductase I: fabI.
  Hexadecanoyl-[acp] + Malonyl-[acyl-carrier protein] => 3-Oxostearoyl-[acp]. Hexadecanoyl-[acp] + Malonyl-[acyl-carrier protein] <=> 3-Oxostearoyl-[acp] + Acyl-carrier protein + CO2 (R07762, EC 2.3.1.179, 2.3.1.41). Catalysed by 3-oxoacyl-[acyl-carrier-protein] synthase I: EKN56_11625, EKN56_11815, EKN56_20535; 3-oxoacyl-[acyl-carrier-protein] synthase II: EKN56_20520, fabF.
  3-Oxostearoyl-[acp] <=> (3R)-3-Hydroxyoctadecanoyl-[acyl-carrier protein]. 3-Oxostearoyl-[acp] + NADPH + H+ <=> (3R)-3-Hydroxyoctadecanoyl-[acyl-carrier protein] + NADP+ (R07763, EC 1.1.1.100). Catalysed by 3-oxoacyl-[acyl-carrier protein] reductase: EKN56_14690, EKN56_02490, EKN56_03405, EKN56_07700, fabG.
  (3R)-3-Hydroxyoctadecanoyl-[acyl-carrier protein] <=> (2E)-Octadecenoyl-[acp]. (3R)-3-Hydroxyoctadecanoyl-[acyl-carrier protein] <=> (2E)-Octadecenoyl-[acp] + H2O (R07764, EC 2.3.1.-, 4.2.1.-). Catalysed by 3-hydroxyacyl-[acyl-carrier-protein] dehydratase: fabZ.
  (2E)-Octadecenoyl-[acp] <=> Octadecanoyl-[acyl-carrier protein]. (2E)-Octadecenoyl-[acp] + NADH + H+ <=> Octadecanoyl-[acyl-carrier protein] + NAD+ (R07765, EC 1.3.1.9). Catalysed by enoyl-[acyl-carrier protein] reductase I: fabI.
  trans-Dec-2-enoyl-[acp] <=> cis-Dec-3-enoyl-[acp] (R07639, EC 5.3.3.14). Catalysed by 3-hydroxyacyl-[acyl-carrier protein] dehydratase / trans-2-decenoyl-[acyl-carrier protein] isomerase: fabA.
  Long-chain fatty acid => Long-chain acyl-CoA. ATP + Long-chain fatty acid + CoA <=> AMP + Diphosphate + Long-chain acyl-CoA (R00390, EC 6.2.1.3). Catalysed by long-chain-fatty-acid---CoA ligase: EKN56_13970, fadD.

[Other genes on the map]
  EKN56_18240: acyl carrier protein [K02078]
  EKN56_20580: acyl carrier protein [K02078]
  EKN56_20585: acyl carrier protein [K02078]
  EKN56_08590: acyl carrier protein [K02078]

[Modules complete in this genome]
  beta-Oxidation, acyl-CoA synthesis (M00086)
  Fatty acid biosynthesis, initiation (M00082)
  Fatty acid biosynthesis, elongation (M00083)
